Drug metabolism in Clostridium sartagoforme AAU1 (part 2 of 2)
Subsystem of AGORA2 Clostridium sartagoforme AAU1, a genome-scale metabolic model of Clostridium sartagoforme AAU1, version 2.01. It holds 175 reactions and 5 genes.

91. M2 Glucuronide beta-glucuronidase  extracellular (GMFL_MII_GLC_GLCAASEe)
   M2 Glucuronide + H2O → D-glucuronate + Gemfibrozil M2 (Benzyl Alcohol Metabolite) + H+  (extracellular space)
   Genes: 1202534.3.2843_55.peg or 1202534.3.2844_55.peg

92. M1 Glucuronide beta-glucuronidase  extracellular (GMFL_MI_GLC_GLCAASEe)
   M1 Glucuronide + H2O → D-glucuronate + Gemfibrozil M1 (4-Ring Hydroxylated Metabolite) + H+  (extracellular space)
   Genes: 1202534.3.2843_55.peg or 1202534.3.2844_55.peg

93. glucuronide-thiomethyl-acetaminophen conjugate beta-glucuronidase  extracellular (GTACMP_GLCAASEe)
   glucuronide-thiomethyl-acetaminophen conjugate + H2O → D-glucuronate + thiomethyl-conjugate-acetaminophen  (extracellular space)
   Genes: 1202534.3.2843_55.peg or 1202534.3.2844_55.peg

94. Hesperetin 3 7-Diglucuronide beta-glucuronidase  extracellular (HST_37_DIGLC_GLCAASEe)
   H2O + Hesperetin 3,7-Diglucuronide → D-glucuronate + Hesperetin 7-O-Glucuronide (Aglycone Of Hesperidin)  (extracellular space)
   Genes: 1202534.3.2843_55.peg or 1202534.3.2844_55.peg

95. Hesperetin 7-O-Glucuronide (Aglycone Of Hesperidin) beta-glucuronidase  extracellular (HST_7_GLC_GLCAASEe)
   H2O + Hesperetin 7-O-Glucuronide (Aglycone Of Hesperidin) → D-glucuronate + Hesperetin  (extracellular space)
   Genes: 1202534.3.2843_55.peg or 1202534.3.2844_55.peg

96. Hesperetin 3 7-Diglucuronide beta-glucuronidase  extracellular (HST_37_DIGLC_GLCAASEe2)
   H2O + Hesperetin 3,7-Diglucuronide → D-glucuronate + Hesperetin 3-O-Glucuronide (Aglycone Of Hesperidin)  (extracellular space)
   Genes: 1202534.3.2843_55.peg or 1202534.3.2844_55.peg

97. Hesperetin 3-O-Glucuronide (Aglycone Of Hesperidin) beta-glucuronidase  extracellular (HST_3_GLC_GLCAASEe)
   H2O + Hesperetin 3-O-Glucuronide (Aglycone Of Hesperidin) → D-glucuronate + Hesperetin  (extracellular space)
   Genes: 1202534.3.2843_55.peg or 1202534.3.2844_55.peg

98. Hesperetin 3-O-Glucuronide 7-Sulfate beta-glucuronidase  extracellular (HST_3GLC_7S_GLCAASEe)
   H2O + Hesperetin 3-O-Glucuronide 7-Sulfate → D-glucuronate + H+ + Hesperetin 7-O-Sulfate  (extracellular space)
   Genes: 1202534.3.2843_55.peg or 1202534.3.2844_55.peg

99. Hesperetin 7-O-Glucuronide 3-Sulfate beta-glucuronidase  extracellular (HST_7GLC_3S_GLCAASEe)
   H2O + Hesperetin 7-O-Glucuronide 3-Sulfate → D-glucuronate + H+ + Hesperetin 3-O-Sulfate  (extracellular space)
   Genes: 1202534.3.2843_55.peg or 1202534.3.2844_55.peg

100. ibuprofen acyl glucuronide beta-glucuronidase  extracellular (IBUPGLUC_GLCAASEe)
   H2O + ibuprofen acyl glucuronide → D-glucuronate + H+ + ibuprofen-S  (extracellular space)
   Genes: 1202534.3.2843_55.peg or 1202534.3.2844_55.peg

101. Indomethacin Glucuronide beta-glucuronidase  extracellular (IMN_GLC_GLCAASEe)
   H2O + Indomethacin Glucuronide → D-glucuronate + H+ + Indomethacin  (extracellular space)
   Genes: 1202534.3.2843_55.peg or 1202534.3.2844_55.peg

102. Indanyl Glucuronide M1 beta-glucuronidase  extracellular (INV_M1_GLCAASEe)
   H2O + Indanyl Glucuronide M1 → D-glucuronate + H+ + Indinavir  (extracellular space)
   Genes: 1202534.3.2843_55.peg or 1202534.3.2844_55.peg

103. Isosorbide 5-Mononitrate 2-Beta-D-Glucuronide beta-glucuronidase  extracellular (ISOSORBIDE_5MN_GLC_GLCAASEe)
   H2O + Isosorbide 5-Mononitrate 2-Beta-D-Glucuronide → D-glucuronate + Isosorbide 5-Mononitrate  (extracellular space)
   Genes: 1202534.3.2843_55.peg or 1202534.3.2844_55.peg

104. Ketoprofen Glucuronide beta-glucuronidase  extracellular (KPROFEN_GLC_GLCAASEe)
   H2O + Ketoprofen Glucuronide → D-glucuronate + H+ + Ketoprofen (2-(3-Benzoylphenyl)Propionic Acid)  (extracellular space)
   Genes: 1202534.3.2843_55.peg or 1202534.3.2844_55.peg

105. Losartan-N1-glucuronide beta-glucuronidase  extracellular (LSTN1GLUC_GLCAASEe)
   H2O + Losartan-N1-glucuronide → D-glucuronate + H+ + Losartan  (extracellular space)
   Genes: 1202534.3.2843_55.peg or 1202534.3.2844_55.peg

106. Losartan-M4 (glucuronide derivative) beta-glucuronidase  extracellular (LSTNM4_GLCAASEe)
   H2O + Losartan-M4 (glucuronide derivative) → D-glucuronate + H+ + Losartan-E3174/ losartan-M6  (extracellular space)
   Genes: 1202534.3.2843_55.peg or 1202534.3.2844_55.peg

107. Losartan-N2-glucuronide / Losartan-M7 beta-glucuronidase  extracellular (LSTNM7_GLCAASEe)
   H2O + Losartan-N2-glucuronide / Losartan-M7 → D-glucuronate + H+ + Losartan  (extracellular space)
   Genes: 1202534.3.2843_55.peg or 1202534.3.2844_55.peg

108. Midazolam-glucuronide beta-glucuronidase  extracellular (MDZGLC_GLCAASEe)
   H2O + Midazolam-Glucuronide → D-glucuronate + Midazolam  (extracellular space)
   Genes: 1202534.3.2843_55.peg or 1202534.3.2844_55.peg

109. Midazolam Glucuronide beta-glucuronidase  extracellular (MDZ_GLC_GLCAASEe)
   H2O + Midazolam Glucuronide → D-glucuronate + Midazolam  (extracellular space)
   Genes: 1202534.3.2843_55.peg or 1202534.3.2844_55.peg

110. Misonidazole Glucuronide beta-glucuronidase  extracellular (MISO_GLC_GLCAASEe)
   H2O + Misonidazole Glucuronide → D-glucuronate + Misonidazole  (extracellular space)
   Genes: 1202534.3.2843_55.peg or 1202534.3.2844_55.peg

111. Morphine 3-Glucuronide beta-glucuronidase  extracellular (MRPHN_3GLC_GLCAASEe)
   H2O + Morphine 3-Glucuronide → D-glucuronate + H+ + Morphine  (extracellular space)
   Genes: 1202534.3.2843_55.peg or 1202534.3.2844_55.peg

112. Morphine 6-Glucuronide beta-glucuronidase  extracellular (MRPHN_6GLC_GLCAASEe)
   H2O + Morphine 6-Glucuronide → D-glucuronate + H+ + Morphine  (extracellular space)
   Genes: 1202534.3.2843_55.peg or 1202534.3.2844_55.peg

113. Metronidazole Beta-D-Glucuronide beta-glucuronidase  extracellular (MTZ_GLC_GLCAASEe)
   H2O + Metronidazole Beta-D-Glucuronide → D-glucuronate + Metronidazole  (extracellular space)
   Genes: 1202534.3.2843_55.peg or 1202534.3.2844_55.peg

114. Nisoldipine (M5) Glucuronide beta-glucuronidase  extracellular (NSLDP_M5_GLC_GLCAASEe)
   H2O + Nisoldipine (M5) Glucuronide → D-glucuronate + H+ + Nisoldipine (M5)  (extracellular space)
   Genes: 1202534.3.2843_55.peg or 1202534.3.2844_55.peg

115. Norverapamil Glucuronide beta-glucuronidase  extracellular (NVERP_GLC_GLCAASEe)
   H2O + H+ + Norverapamil Glucuronide → D-glucuronate + Norverapamil  (extracellular space)
   Genes: 1202534.3.2843_55.peg or 1202534.3.2844_55.peg

116. Nitrazepam Microbiota nitroreduction (NZP_NR)
   3 H+ + 3 NADPH + Nitrazepam, Benzalin, Neozepam ⇌ 7-Amino Nitrozepam + 2 H2O + 3 NADP+  (cytosol)
   Genes: 1202534.3.2312.peg

117. N-Hydroxylated Phenacetin Glucuronide beta-glucuronidase  extracellular (N_OH_PHTN_GLC_GLCAASEe)
   N-Hydroxylated Phenacetin Glucuronide + H2O → N-Hydroxylated Phenacetin + D-glucuronate  (extracellular space)
   Genes: 1202534.3.2843_55.peg or 1202534.3.2844_55.peg

118. O-Desmethylepigalantamine Glucuronide beta-glucuronidase  extracellular (ODSM_EGLTMN_GLC_GLCAASEe)
   H2O + O-Desmethylepigalantamine Glucuronide → D-glucuronate + O-Desmethylepigalantamine  (extracellular space)
   Genes: 1202534.3.2843_55.peg or 1202534.3.2844_55.peg

119. O-Desmethylgalantamine Glucuronide beta-glucuronidase  extracellular (ODSM_GLTMN_GLC_GLCAASEe)
   H2O + O-Desmethylgalantamine Glucuronide → D-glucuronate + O-Desmethylgalantamine  (extracellular space)
   Genes: 1202534.3.2843_55.peg or 1202534.3.2844_55.peg

120. Etravarine Monohydroxylated Glucuronide (M7) beta-glucuronidase  extracellular (OH_ETR_GLC_GLCAASEe)
   H2O + Etravarine Monohydroxylated Glucuronide (M7) → D-glucuronate + H+ + Etravarine Monohydroxylated (M1, M2, M3)  (extracellular space)
   Genes: 1202534.3.2843_55.peg or 1202534.3.2844_55.peg

121. Phenobarbital O-Glucuronide beta-glucuronidase  extracellular (OH_PBL_GLC_GLCAASEe)
   H2O + Phenobarbital O-Glucuronide → D-glucuronate + P-Hydroxyphenobarbital  (extracellular space)
   Genes: 1202534.3.2843_55.peg or 1202534.3.2844_55.peg

122. 3-(3-hydroxyphenyl)propionate glucuronide beta-glucuronidase  extracellular (PHPPA_GLC_GLCAASEe)
   H2O + 3-(3-Hydroxyphenyl)Propionate Glucuronide → D-glucuronate + p-hydroxyphenylpropionic acid  (extracellular space)
   Genes: 1202534.3.2843_55.peg or 1202534.3.2844_55.peg

123. Phenacetin Glucuronide beta-glucuronidase  extracellular (PHTN_GLC_GLCAASEe)
   H2O + Phenacetin Glucuronide → N-Hydroxylated Phenacetin + D-glucuronate  (extracellular space)
   Genes: 1202534.3.2843_55.peg or 1202534.3.2844_55.peg

124. Probenecid Acyl Beta-D-Glucuronide beta-glucuronidase  extracellular (PROB_GLC_GLCAASEe)
   H2O + Probenecid Acyl Beta-D-Glucuronide → D-glucuronate + H+ + Probenecid  (extracellular space)
   Genes: 1202534.3.2843_55.peg or 1202534.3.2844_55.peg

125. Prontosil Glucuronide beta-glucuronidase  extracellular (PRONT_GLC_GLCAASEe)
   H2O + Prontosil Glucuronide → D-glucuronate + Prontosil  (extracellular space)
   Genes: 1202534.3.2843_55.peg or 1202534.3.2844_55.peg

126. Propranolol Glucuronide beta-glucuronidase  extracellular (PROPL_GLC_GLCAASEe)
   H2O + Propranolol Glucuronide → D-glucuronate + Propranolol  (extracellular space)
   Genes: 1202534.3.2843_55.peg or 1202534.3.2844_55.peg

127. Paroxetine Mii Glucuronide beta-glucuronidase  extracellular (PRX_MII_GLC_GLCAASEe)
   H2O + Paroxetine Mii Glucuronide → D-glucuronate + H+ + Paroxetine Mii  (extracellular space)
   Genes: 1202534.3.2843_55.peg or 1202534.3.2844_55.peg

128. Paroxetine Mi Glucuronide beta-glucuronidase  extracellular (PRX_MI_GLC_GLCAASEe)
   H2O + Paroxetine Mi Glucuronide → D-glucuronate + H+ + Paroxetine Mi  (extracellular space)
   Genes: 1202534.3.2843_55.peg or 1202534.3.2844_55.peg

129. pitavastatin-glucuronide beta-glucuronidase  extracellular (PTVSTGLUC_GLCAASEe)
   2 H2O + pitavastatin-glucuronide → 2 D-glucuronate + 2 H+ + pitavastatin  (extracellular space)
   Genes: 1202534.3.2843_55.peg or 1202534.3.2844_55.peg

130. pravastatin glucuronide beta-glucuronidase  extracellular (PVSGLUC_GLCAASEe)
   H2O + pravastatin glucuronide → D-glucuronate + pravastatin  (extracellular space)
   Genes: 1202534.3.2843_55.peg or 1202534.3.2844_55.peg

131. Lactam N-Glucuronide Of R406 beta-glucuronidase  extracellular (R406_GLC_GLCAASEe)
   H2O + Lactam N-Glucuronide Of R406 → D-glucuronate + H+ + R406  (extracellular space)
   Genes: 1202534.3.2843_55.peg or 1202534.3.2844_55.peg

132. Glucuronide R529 beta-glucuronidase  extracellular (R529_GLC_GLCAASEe)
   H2O + Glucuronide R529 → D-glucuronate + H+ + R529  (extracellular space)
   Genes: 1202534.3.2843_55.peg or 1202534.3.2844_55.peg

133. Regorafenib-glucuronide beta-glucuronidase  extracellular (REGFNB_GLC_GLCAASEe)
   H2O + regorafenib-N-ß-glucuronide → D-glucuronate + H+ + Regorafenib  (extracellular space)
   Genes: 1202534.3.2843_55.peg or 1202534.3.2844_55.peg

134. Repaglinide Acyl-Beta-D-Glucuronide beta-glucuronidase  extracellular (REP_GLC_GLCAASEe)
   H2O + Repaglinide Acyl-Beta-D-Glucuronide → D-glucuronate + H+ + Repaglinide  (extracellular space)
   Genes: 1202534.3.2843_55.peg or 1202534.3.2844_55.peg

135. SKF 104557 Carbamyl Glucuronide beta-glucuronidase  extracellular (RPN_104557_CB_GLC_GLCAASEe)
   H2O + SKF 104557 Carbamyl Glucuronide → CO2 + D-glucuronate + H+ + SKF 104557 (N-Despropyl Ropinirole)  (extracellular space)
   Genes: 1202534.3.2843_55.peg or 1202534.3.2844_55.peg

136. SKF 96990 Glucuronide beta-glucuronidase  extracellular (RPN_96990_GLC_GLCAASEe)
   H2O + SKF 96990 Glucuronide → D-glucuronate + SKF 96990  (extracellular space)
   Genes: 1202534.3.2843_55.peg or 1202534.3.2844_55.peg

137. SKF 89124 Glucuronide beta-glucuronidase  extracellular (RPN_OH_GLC_GLCAASEe)
   H2O + SKF 89124 Glucuronide → D-glucuronate + Hydroxy Ropinirole  (extracellular space)
   Genes: 1202534.3.2843_55.peg or 1202534.3.2844_55.peg

138. rosuvastatin-glucuronide beta-glucuronidase  extracellular (RSVGLUC_GLCAASEe)
   2 H2O + rosuvastatin-glucuronide → 2 D-glucuronate + 2 H+ + rosuvastatin  (extracellular space)
   Genes: 1202534.3.2843_55.peg or 1202534.3.2844_55.peg

139. R-6-Hydroxywarfarin Glucuronate beta-glucuronidase  extracellular (R_6OH_WARF_GLC_GLCAASEe)
   R-6-Hydroxywarfarin Glucuronate + H2O → R-6-Hydroxywarfarin + D-glucuronate + 2 H+  (extracellular space)
   Genes: 1202534.3.2843_55.peg or 1202534.3.2844_55.peg

140. R-7-Hydroxy Warfarin Glucuronate beta-glucuronidase  extracellular (R_7OH_WARF_GLC_GLCAASEe)
   R-7-Hydroxy Warfarin Glucuronate + H2O → R-7-Hydroxywarfarin + D-glucuronate + 2 H+  (extracellular space)
   Genes: 1202534.3.2843_55.peg or 1202534.3.2844_55.peg

141. R-8-Hydroxywarfarin Glucuronate beta-glucuronidase  extracellular (R_8OH_WARF_GLC_GLCAASEe)
   R-8-Hydroxywarfarin Glucuronate + H2O → R-8-Hydroxywarfarin + D-glucuronate + 2 H+  (extracellular space)
   Genes: 1202534.3.2843_55.peg or 1202534.3.2844_55.peg

142. SCH 488128 beta-glucuronidase  extracellular (SCH_488128_GLCAASEe)
   H2O + SCH 488128 → Ezetimibe + D-glucuronate  (extracellular space)
   Genes: 1202534.3.2843_55.peg or 1202534.3.2844_55.peg

143. SCH 57871 Glucuronide beta-glucuronidase  extracellular (SCH_57871_GLC_GLCAASEe)
   H2O + SCH 57871 Glucuronide → D-glucuronate + SCH 57871  (extracellular space)
   Genes: 1202534.3.2843_55.peg or 1202534.3.2844_55.peg

144. Nw 1689 Acyl Glucuronide beta-glucuronidase  extracellular (SFND_1689_GLC_GLCAASEe)
   H2O + Nw 1689 Acyl Glucuronide → D-glucuronate + H+ + Nw 1689 (N-Dealkylated Safinamide)  (extracellular space)
   Genes: 1202534.3.2843_55.peg or 1202534.3.2844_55.peg

145. Sulfathiazole Glucuronide beta-glucuronidase  extracellular (SFTZ_GLC_GLCAASEe)
   H2O + Sulfathiazole Glucuronide → D-glucuronate + Sulfathiazole  (extracellular space)
   Genes: 1202534.3.2843_55.peg or 1202534.3.2844_55.peg

146. simvastatin-acyl-glucuronide beta-glucuronidase  extracellular (SIMVGLUC_GLCAASEe)
   H2O + simvastatin-acyl-glucuronide → D-glucuronate + H+ + simvastatin dihydroxy acid form  (extracellular space)
   Genes: 1202534.3.2843_55.peg or 1202534.3.2844_55.peg

147. 2-Sulfamoylacetylphenol Glucuronide beta-glucuronidase  extracellular (SMAP_GLC_GLCAASEe)
   H2O + 2-Sulfamoylacetylphenol Glucuronide → D-glucuronate + H+ + 2-Sulfamoylacetylphenol  (extracellular space)
   Genes: 1202534.3.2843_55.peg or 1202534.3.2844_55.peg

148. SN38 glucuronide beta-glucuronidase  extracellular (SN38G_GLCAASEe)
   H2O + SN38 glucuronide → D-glucuronate + H+ + SN-38  (extracellular space)
   Genes: 1202534.3.2843_55.peg or 1202534.3.2844_55.peg

149. Sulfinpyrazone Glucuronide beta-glucuronidase  extracellular (SPZ_GLC_GLCAASEe)
   H2O + Sulfinpyrazone Glucuronide → D-glucuronate + Sulfinpyrazone  (extracellular space)
   Genes: 1202534.3.2843_55.peg or 1202534.3.2844_55.peg

150. Sulfinpyrazone Sulfone Glucuronide beta-glucuronidase  extracellular (SPZ_SFN_GLC_GLCAASEe)
   H2O + Sulfinpyrazone Sulfone Glucuronide → D-glucuronate + Sulfinpyrazone Sulfone  (extracellular space)
   Genes: 1202534.3.2843_55.peg or 1202534.3.2844_55.peg

151. Sitagliptin M3 (Ether Glucuronide Conjugate Of A Hydroxylated Derivative) beta-glucuronidase  extracellular (STG_M3_GLCAASEe)
   H2O + Sitagliptin M3 (Ether Glucuronide Conjugate Of A Hydroxylated Derivative) → D-glucuronate + Sitagliptin  (extracellular space)
   Genes: 1202534.3.2843_55.peg or 1202534.3.2844_55.peg

152. Sitagliptin M4 (N-Carbomyl Glucuronide Conjugate) beta-glucuronidase  extracellular (STG_M4_GLCAASEe)
   H2O + H+ + Sitagliptin M4 (N-Carbomyl Glucuronide Conjugate) → CO2 + D-glucuronate + Sitagliptin  (extracellular space)
   Genes: 1202534.3.2843_55.peg or 1202534.3.2844_55.peg

153. S-4-Hydroxywarfarin Glucuronate beta-glucuronidase  extracellular (S_4OH_WARF_GLC_GLCAASEe)
   S-4-Hydroxywarfarin Glucuronate + H2O → S-4-Hydroxywarfarin + D-glucuronate + 2 H+  (extracellular space)
   Genes: 1202534.3.2843_55.peg or 1202534.3.2844_55.peg

154. S-6-Hydroxywarfarin Glucuronate beta-glucuronidase  extracellular (S_6OH_WARF_GLC_GLCAASEe)
   S-6-Hydroxywarfarin Glucuronate + H2O → S-6-Hydroxywarfarin + D-glucuronate + 2 H+  (extracellular space)
   Genes: 1202534.3.2843_55.peg or 1202534.3.2844_55.peg

155. N-(2-Methyl-3-Chlorophenyl)-Anthranilic Acid beta-glucuronidase  extracellular (TAT_GLCAASEe)
   H2O + N-(2-Methyl-3-Chlorophenyl)-Anthranilic Acid → D-glucuronate + H+ + Tolfenamic Acid  (extracellular space)
   Genes: 1202534.3.2843_55.peg or 1202534.3.2844_55.peg

156. Troglitazone Glucuronide beta-glucuronidase  extracellular (TGZ_GLC_GLCAASEe)
   H2O + Troglitazone Glucuronide → D-glucuronate + Troglitazone  (extracellular space)
   Genes: 1202534.3.2843_55.peg or 1202534.3.2844_55.peg

157. N-(2-Hydroxymethyl-3-Chlorophenyl)-Anthranilic Acid beta-glucuronidase  extracellular (TLF_A_M1_GLCAASEe)
   H2O + N-(2-Hydroxymethyl-3-Chlorophenyl)-Anthranilic Acid → D-glucuronate + H+ + Tolfenamic Acid 2  (extracellular space)
   Genes: 1202534.3.2843_55.peg or 1202534.3.2844_55.peg

158. N-(2-Hydroxymethyl-3-Chloro-4-Hydroxyphenyl)-Anthranilic Acid beta-glucuronidase  extracellular (TLF_A_M2_GLCAASEe)
   H2O + N-(2-Hydroxymethyl-3-Chloro-4-Hydroxyphenyl)-Anthranilic Acid → D-glucuronate + H+ + Tolfenamic Acid 2A  (extracellular space)
   Genes: 1202534.3.2843_55.peg or 1202534.3.2844_55.peg

159. N-(2-Formyl-3-Chlorophenyl) Anthranilic Acid beta-glucuronidase  extracellular (TLF_A_M3_GLCAASEe)
   H2O + N-(2-Formyl-3-Chlorophenyl) Anthranilic Acid → D-glucuronate + H+ + Tolfenamic Acid 3  (extracellular space)
   Genes: 1202534.3.2843_55.peg or 1202534.3.2844_55.peg

160. Tolfenamic Acid M4A beta-glucuronidase  extracellular (TLF_A_M4A_GLCAASEe)
   H2O + Tolfenamic Acid M4A → D-glucuronate + H+ + Tolfenamic Acid 1A  (extracellular space)
   Genes: 1202534.3.2843_55.peg or 1202534.3.2844_55.peg

161. N-(2-Methyl-3- Chloro-4-Hydroxyphenyl)-Anthranilic Acid beta-glucuronidase  extracellular (TLF_A_M4_GLCAASEe)
   H2O + N-(2-Methyl-3- Chloro-4-Hydroxyphenyl)-Anthranilic Acid → D-glucuronate + H+ + Tolfenamic Acid 1A  (extracellular space)
   Genes: 1202534.3.2843_55.peg or 1202534.3.2844_55.peg

162. Tolfenamic Acid M5A beta-glucuronidase  extracellular (TLF_A_M5A_GLCAASEe)
   H2O + Tolfenamic Acid M5A → D-glucuronate + Tolfenamic Acid 1B  (extracellular space)
   Genes: 1202534.3.2843_55.peg or 1202534.3.2844_55.peg

163. Tolfenamic Acid M5B beta-glucuronidase  extracellular (TLF_A_M5B_GLCAASEe)
   H2O + Tolfenamic Acid M5B → D-glucuronate + N-(2-Methyl-3-Chloro-5-Hydroxyphenyl)-Anthranilic Acid  (extracellular space)
   Genes: 1202534.3.2843_55.peg or 1202534.3.2844_55.peg

164. N-(2-Methyl-3-Chloro-5-Hydroxyphenyl)-Anthranilic Acid beta-glucuronidase  extracellular (TLF_A_M5_GLCAASEe)
   H2O + N-(2-Methyl-3-Chloro-5-Hydroxyphenyl)-Anthranilic Acid → D-glucuronate + H+ + Tolfenamic Acid 1B  (extracellular space)
   Genes: 1202534.3.2843_55.peg or 1202534.3.2844_55.peg

165. N-(2-Carboxy-3-Chlorophenyl)-Anthranilic Acid beta-glucuronidase  extracellular (TLF_A_M6_GLCAASEe)
   H2O + N-(2-Carboxy-3-Chlorophenyl)-Anthranilic Acid → D-glucuronate + H+ + Tolfenamic Acid 4  (extracellular space)
   Genes: 1202534.3.2843_55.peg or 1202534.3.2844_55.peg

166. N-(2-Methyl-3-Chloro-4-Metoxyphenyl)-Anthranilic Acid beta-glucuronidase  extracellular (TLF_A_M9_GLCAASEe)
   H2O + N-(2-Methyl-3-Chloro-4-Metoxyphenyl)-Anthranilic Acid → D-glucuronate + H+ + Tolfenamic Acid 1X  (extracellular space)
   Genes: 1202534.3.2843_55.peg or 1202534.3.2844_55.peg

167. Telmisartan Glucuronide beta-glucuronidase  extracellular (TLMS_GLC_GLCAASEe)
   H2O + Telmisartan Glucuronide → D-glucuronate + H+ + Telmisartan  (extracellular space)
   Genes: 1202534.3.2843_55.peg or 1202534.3.2844_55.peg

168. Tolcapone N-Acetyl Amino Glucuronide beta-glucuronidase  extracellular (TOLCP_AC_GLC_GLCAASEe)
   H2O + Tolcapone N-Acetyl Amino Glucuronide → D-glucuronate + Tolcapone N-Acetyl Amino Metabolite  (extracellular space)
   Genes: 1202534.3.2843_55.peg or 1202534.3.2844_55.peg

169. Tolcapone Amine Glucuronide beta-glucuronidase  extracellular (TOLCP_AM_GLC_GLCAASEe)
   H2O + Tolcapone Amine Glucuronide → D-glucuronate + Tolcapone Amine Derivative  (extracellular space)
   Genes: 1202534.3.2843_55.peg or 1202534.3.2844_55.peg

170. Tolcapone 3-Beta-D-Glucuronide beta-glucuronidase  extracellular (TOLCP_GLC_GLCAASEe)
   H2O + Tolcapone 3-Beta-D-Glucuronide → D-glucuronate + Tolcapone  (extracellular space)
   Genes: 1202534.3.2843_55.peg or 1202534.3.2844_55.peg

171. Tempol 1-O-Glucuronide And 4-O-Glucoside beta-glucuronidase  extracellular (TPNO_1GLC_4G_GLCAASEe)
   H2O + Tempol 1-O-Glucuronide And 4-O-Glucoside → D-glucuronate + H+ + Tempol 4-O-Glucoside  (extracellular space)
   Genes: 1202534.3.2843_55.peg or 1202534.3.2844_55.peg

172. Tempol 4-O-Glucuronide beta-glucuronidase  extracellular (TPNO_4GLC_GLCAASEe)
   H2O + Tempol 4-O-Glucuronide → D-glucuronate + H+ + Tempol Hydroxylamine  (extracellular space)
   Genes: 1202534.3.2843_55.peg or 1202534.3.2844_55.peg

173. thiomethyl-sulphoxide-acetaminophen-glucuronide beta-glucuronidase  extracellular (TSACMGLUC_GLCAASEe)
   H2O + thiomethyl-sulphoxide-acetaminophen-glucuronide → D-glucuronate + thiomethyl-sulphoxide-conjugate-acetaminophen  (extracellular space)
   Genes: 1202534.3.2843_55.peg or 1202534.3.2844_55.peg

174. Eltrombopag M3 (Glucuronide Conjugate) beta-glucuronidase  extracellular (ELTR_M3_GLCAASEe)
   2 S-Adenosyl-L-homocysteine [cytosol] + Eltrombopag M3 (Glucuronide Conjugate) [extracellular space] + 4 H+ [cytosol] + 2 NADH [cytosol] → 2 S-Adenosyl-L-methionine [cytosol] + D-glucuronate [extracellular space] + 2 NAD+ [cytosol] + Sb-611855 (Intermediate Of M3) [extracellular space]
   Genes: 1202534.3.2843_55.peg or 1202534.3.2844_55.peg

175. glucuronide-conjugate of 3-methoxy-acetaminophen beta-glucuronidase  extracellular (GLC3MEACP_GLCAASEe)
   S-Adenosyl-L-methionine [cytosol] + glucuronide-conjugate of 3-methoxy-acetaminophen [extracellular space] + H2O [extracellular space] → 3-methoxy-acetaminophen [extracellular space] + S-Adenosyl-L-homocysteine [cytosol] + D-glucuronate [extracellular space] + H+ [extracellular space]
   Genes: 1202534.3.2843_55.peg or 1202534.3.2844_55.peg